# Nicotinate and nicotinamide metabolism - Methylorubrum populi
KEGG pathway mpo00760
Organism: Methylorubrum populi (Prokaryotes > Bacteria > Alphaproteobacteria > Methylorubrum)
The steps and any description are KEGG's general ones. This genome's genes are matched to them by orthology.
Class: Metabolism > Metabolism of cofactors and vitamins

[NAD biosynthesis, aspartate => quinolinate => NAD (module M00115, complete in this genome)]
1. L-Aspartate => Iminoaspartate. L-Aspartate + Oxygen <=> Iminoaspartate + Hydrogen peroxide (R00481, EC 1.4.3.16). Catalysed by L-aspartate oxidase: Mpop_2768.
2. Iminoaspartate => Quinolinate. Quinolinate + 2 H2O + Orthophosphate <=> Iminoaspartate + Glycerone phosphate (R04292, EC 2.5.1.72). Catalysed by quinolinate synthase: Mpop_2767.
3. Quinolinate => Nicotinate D-ribonucleotide. Nicotinate D-ribonucleotide + Diphosphate + CO2 <=> Quinolinate + 5-Phospho-alpha-D-ribose 1-diphosphate (R03348, EC 2.4.2.19). Catalysed by nicotinate-nucleotide pyrophosphorylase (carboxylating): Mpop_2769.
4. Nicotinate D-ribonucleotide <=> Deamino-NAD+. ATP + Nicotinate D-ribonucleotide <=> Diphosphate + Deamino-NAD+ (R03005, EC 2.7.7.18). Catalysed by nicotinate-nucleotide adenylyltransferase: Mpop_2989.
5. Deamino-NAD+ => NAD+. ATP + Deamino-NAD+ + L-Glutamine + H2O <=> AMP + Diphosphate + NAD+ + L-Glutamate (R00257, EC 6.3.5.1). Catalysed by NAD+ synthase (glutamine-hydrolysing): Mpop_4517.

[Further reactions]
  Nicotinate => 6-Hydroxynicotinate. Nicotinate + H2O + 2 Ferricytochrome <=> 6-Hydroxynicotinate + 2 Ferrocytochrome + 2 H+ (R09473, EC 1.17.2.1). Catalysed by nicotinate dehydrogenase subunit A: Mpop_0236; nicotinate dehydrogenase subunit B: Mpop_0237.
  Succinate semialdehyde => Succinate. Succinate semialdehyde + NAD+ + H2O <=> Succinate + NADH + H+ (R00713, EC 1.2.1.16). Catalysed by succinate-semialdehyde dehydrogenase / glutarate-semialdehyde dehydrogenase: Mpop_4723.
  Succinate semialdehyde => Succinate. Succinate semialdehyde + NADP+ + H2O <=> Succinate + NADPH + H+ (R00714, EC 1.2.1.16, 1.2.1.79). Catalysed by succinate-semialdehyde dehydrogenase / glutarate-semialdehyde dehydrogenase: Mpop_4723.
  Nicotinate D-ribonucleotide <=> Nicotinate. Nicotinate D-ribonucleotide + Diphosphate + ADP + Orthophosphate <=> Nicotinate + 5-Phospho-alpha-D-ribose 1-diphosphate + ATP + H2O + H+ (R01724, EC 6.3.4.21). Catalysed by nicotinate phosphoribosyltransferase: Mpop_5079.
  Nicotinate D-ribonucleotide => Nicotinate D-ribonucleoside. Nicotinate D-ribonucleotide + H2O <=> Nicotinate D-ribonucleoside + Orthophosphate (R03346, EC 3.1.3.5). Catalysed by 5'/3'-nucleotidase: Mpop_4752; 5'-nucleotidase / UDP-sugar diphosphatase: Mpop_1472.
  Nicotinate D-ribonucleoside <=> Nicotinate. Nicotinate D-ribonucleoside + Orthophosphate <=> Nicotinate + alpha-D-Ribose 1-phosphate + H+ (R02295, EC 2.4.2.1). Catalysed by purine-nucleoside phosphorylase: Mpop_3148.
  Deamino-NAD+ => Nicotinate D-ribonucleotide. Deamino-NAD+ + H2O <=> AMP + Nicotinate D-ribonucleotide (R03004, EC 3.6.1.22, 3.6.1.9). Catalysed by NAD+ diphosphatase: Mpop_4961; nucleoside triphosphate diphosphatase: Mpop_4386.
  Nicotinamide => Nicotinate. Nicotinamide + H2O <=> Nicotinate + Ammonia (R01268, EC 3.5.1.19). Catalysed by nicotinamidase/pyrazinamidase: Mpop_4376.
  NAD+ => Nicotinamide D-ribonucleotide. NAD+ + H2O <=> AMP + Nicotinamide D-ribonucleotide (R00103, EC 3.6.1.22, 3.6.1.9). Catalysed by NAD+ diphosphatase: Mpop_4961; nucleoside triphosphate diphosphatase: Mpop_4386.
  Nicotinamide D-ribonucleotide <=> NAD+. ATP + Nicotinamide D-ribonucleotide <=> Diphosphate + NAD+ (R00137, EC 2.7.7.18). Catalysed by nicotinate-nucleotide adenylyltransferase: Mpop_2989.
  NAD+ => NADP+. ATP + NAD+ <=> ADP + NADP+ (R00104, EC 2.7.1.23). Catalysed by NAD+ kinase: Mpop_0520.
  NAD+ => Nicotinamide. NAD+ + Histone N6-acetyl-L-lysine + H2O <=> Nicotinamide + Histone-L-lysine + O-Acetyl-ADP-ribose + H+ (R10633, EC 2.3.1.286). Catalysed by NAD-dependent protein deacetylase/lipoamidase: Mpop_2173.
  NAD+ => Nicotinamide. NAD+ + Protein N6-acetyl-L-lysine + H2O <=> Nicotinamide + Protein lysine + O-Acetyl-ADP-ribose + H+ (R10634, EC 2.3.1.286). Catalysed by NAD-dependent protein deacetylase/lipoamidase: Mpop_2173.
  NAD+ <=> NADP+. NADPH + NAD+ + H+ <=> NADP+ + NADH + H+ (R13176, EC 7.1.1.1). Catalysed by proton-translocating NAD(P)+ transhydrogenase subunit alpha: Mpop_2882, Mpop_2883; proton-translocating NAD(P)+ transhydrogenase subunit beta: Mpop_2884.
  Nicotinamide D-ribonucleotide => Nicotinate D-ribonucleotide. Nicotinamide D-ribonucleotide + H2O <=> Nicotinate D-ribonucleotide + Ammonia (R02322, EC 3.5.1.42). Catalysed by nicotinamide-nucleotide amidase: Mpop_2934.
  Nicotinamide D-ribonucleotide => Nicotinamide-beta-riboside. Nicotinamide D-ribonucleotide + H2O <=> Nicotinamide-beta-riboside + Orthophosphate (R02323, EC 3.1.3.5). Catalysed by 5'/3'-nucleotidase: Mpop_4752; 5'-nucleotidase / UDP-sugar diphosphatase: Mpop_1472.
  Nicotinamide-beta-riboside <=> Nicotinamide. Nicotinamide-beta-riboside + Orthophosphate <=> Nicotinamide + alpha-D-Ribose 1-phosphate (R02294, EC 2.4.2.1). Catalysed by purine-nucleoside phosphorylase: Mpop_3148.

[Modules complete in this genome]
  NAD biosynthesis, aspartate => quinolinate => NAD (M00115)
